A KEGG organism pathway
Organism: Streptomyces peucetius subsp. caesius (Prokaryotes > Bacteria > Actinomycetota > Streptomyces)
Projected from a reference pathway through KEGG orthologs, so not all of it need apply to this organism.

## Reactions
- O-1-Alk-1-enyl-2-acyl-sn-glycero-3-phosphoethanolamine => 1-Alkenyl-2-acylglycerol. O-1-Alk-1-enyl-2-acyl-sn-glycero-3-phosphoethanolamine + H2O <=> 1-Alkenyl-2-acylglycerol + Ethanolamine phosphate (R07381, EC 3.1.4.3). Catalysed by phospholipase C: CGZ69_25515.
- Acylglycerone phosphate => O-Alkylglycerone phosphate. Acylglycerone phosphate + Long-chain alcohol <=> O-Alkylglycerone phosphate + Long-chain acid anion (R04311, EC 2.5.1.26). Catalysed by alkyldihydroxyacetonephosphate synthase: CGZ69_33600.

This pathway is Ether lipid metabolism - Streptomyces peucetius subsp. caesius.
KEGG pathway speu00565
Class: Metabolism > Lipid metabolism
